A KEGG organism pathway
Organism: Citrobacter braakii (Prokaryotes > Bacteria > Enterobacteria > Citrobacter)
Derived from the reference map by orthology, which does not show that the pathway is active here.

## Reactions
  3-Oxo-OPC8-CoA => OPC6-CoA. OPC6-CoA + Acetyl-CoA <=> CoA + 3-Oxo-OPC8-CoA (R07891, EC 2.3.1.16). Catalysed by acetyl-CoA acyltransferase: fadA (A6J81_16580), fadI (A6J81_24530).
  3-Oxo-OPC6-CoA => OPC4-CoA. OPC4-CoA + Acetyl-CoA <=> CoA + 3-Oxo-OPC6-CoA (R07895, EC 2.3.1.16). Catalysed by acetyl-CoA acyltransferase: fadA, fadI.
  3-Oxo-OPC4-CoA => (+)-7-Isojasmonic acid CoA. (+)-7-Isojasmonic acid CoA + Acetyl-CoA <=> CoA + 3-Oxo-OPC4-CoA (R07899, EC 2.3.1.16). Catalysed by acetyl-CoA acyltransferase: fadA, fadI.
  Phosphatidylcholine => (9Z,12Z,15Z)-Octadecatrienoic acid. Phosphatidylcholine + H2O <=> 1-Acyl-sn-glycero-3-phosphocholine + (9Z,12Z,15Z)-Octadecatrienoic acid (R07859, EC 3.1.1.4). Catalysed by phospholipase A1/A2: A6J81_16705.
  Phosphatidylcholine => (9Z,12Z,15Z)-Octadecatrienoic acid. Phosphatidylcholine + H2O <=> 2-Acyl-sn-glycero-3-phosphocholine + (9Z,12Z,15Z)-Octadecatrienoic acid (R07860, EC 3.1.1.32). Catalysed by phospholipase A1/A2: A6J81_16705.

## Compounds on the reference map, across all species
Phosphatidylcholine; (9S,13S,15Z)-12-Oxophyto-10,15-dienoate; (9Z,15Z)-(13S)-12,13-Epoxyoctadeca-9,11,15-trienoic acid; (9S,13S,15Z)-12-Oxo-10,11-dihydrophyto-15-enoate; 13(S)-HPOT; (9Z,12Z,15Z)-Octadecatrienoic acid; (-)-Jasmonic acid; 3-Hexenol; Methyl jasmonate; Stearidonic acid; Traumatic acid; Traumatin; 3-Hexenal; 12-Oxo-9(Z)-dodecenoic acid; 13(S)-HOT; (+)-7-Isojasmonic acid; (+)-7-Isomethyljasmonate; Etherolenic acid; Colnelenic acid; 9(S)-HPOT; 9-Oxononanoic acid; 3,6-Nonadienal; 9,10-EOT; 10-OPDA; 9(S)-HOT; OPC8-CoA; trans-2-Enoyl-OPC8-CoA; 3-Oxo-OPC8-CoA; OPC6-CoA; trans-2-Enoyl-OPC6-CoA; 3-Oxo-OPC6-CoA; OPC4-CoA; trans-2-Enoyl-OPC4-CoA; 3-Oxo-OPC4-CoA; (+)-7-Isojasmonic acid CoA; 2(R)-HPOT; 2(R)-HOT; Heptadecatrienal; Norlinolenic acid; Volicitin; 17-Hydroxylinolenic acid; (3Z)-Hex-3-en-1-yl acetate; 9-Hydroxy-12-oxo-10(E),15(Z)-octadecadienoic acid; 9-Hydroxy-12-oxo-15(Z)-octadecenoic acid

The pathway described above: alpha-Linolenic acid metabolism - Citrobacter braakii
KEGG pathway cbra00592
Class: Metabolism > Lipid metabolism
